Organism: Pelagicoccus albus. Proteins placed by automatic annotation (unreviewed entries).

Sub-pathway: D-glyceraldehyde 3-phosphate and beta-D-fructose 6-phosphate from D-ribose 5-phosphate and D-xylulose 5-phosphate (non-oxidative stage)
Step 2 of 3: transaldolase (EC 2.2.1.2). Genes: tal (H5P27_14200, A0A7X1B7X5)
  D-sedoheptulose 7-phosphate + D-glyceraldehyde 3-phosphate = D-erythrose 4-phosphate + beta-D-fructose 6-phosphate [RHEA:17053]

Sub-pathway: D-ribulose 5-phosphate from D-glucose 6-phosphate (oxidative stage)
Step 1 of 3: glucose-6-phosphate dehydrogenase (NADP(+)) (EC 1.1.1.49); glucose-6-phosphate dehydrogenase [NAD(P)(+)] (EC 1.1.1.363). Genes: zwf (H5P27_07270, A0A7X1E7K6)
  D-glucose 6-phosphate + NADP(+) = 6-phospho-D-glucono-1,5-lactone + NADPH + H(+) [RHEA:15841]
Step 3 of 3: phosphogluconate dehydrogenase (NADP(+)-dependent, decarboxylating) (EC 1.1.1.44). Genes: gndA (H5P27_15185, A0A7X1BAK2)
  6-phospho-D-gluconate + NADP(+) = D-ribulose 5-phosphate + CO2 + NADPH [RHEA:10116]

Pathway: pentose phosphate pathway (carbohydrate degradation) in Pelagicoccus albus.
